Cell cycle

Organism: Capsicum annuum
Source: Plant Reactome R-CAN-9640670; GO: cell cycle (GO:0007049)

Inferred computationally, by protein orthology, from the curated rice pathway; names of forms and residue numbers follow that pathway's proteins.

Part of: Cellular processes
Child pathways:
- Mitosis

Participating genes (sub-pathways included) (72): LOC107840237, LOC107842274, LOC107843008, LOC107843157, LOC107844009, LOC107844063, LOC107844065, LOC107846874, LOC107847775, LOC107847840, LOC107847989, LOC107849645, LOC107851733, LOC107853571, LOC107853885, LOC107855128, LOC107855891, LOC107859131, LOC107859740, LOC107860245, LOC107862312, LOC107865808, LOC107867184, LOC107867391, LOC107870635, LOC107870974, LOC107872166, LOC107872301, LOC107873211, LOC107875482, LOC107875498, LOC107875684, T459_00260, T459_01116, T459_01392, T459_03399, T459_05328, T459_05487, T459_05488, T459_07580, T459_09940, T459_12281, T459_13351, T459_15148, T459_16858, T459_16859, T459_17994, T459_18806, T459_18930, T459_21413, T459_21502, T459_21816, T459_22899, T459_23513, T459_24741, T459_26284, T459_26387, T459_26391, T459_26501, T459_26747, T459_27908, T459_28890, T459_29398, T459_29399, T459_30825, T459_31052, T459_31101, T459_31671, T459_32145, T459_33006, T459_33595, T459_33851